Organism: Halarcobacter anaerophilus. Proteins placed by automatic annotation (unreviewed entries).

Sub-pathway: (S)-ureidoglycolate from allantoate (aminidohydrolase route)
Step 1 of 1: allantoicase (EC 3.5.3.4). Genes: alc (CRV06_02840, A0A4Q0Y1H6)
  allantoate + H2O = (S)-ureidoglycolate + urea [RHEA:11016]

Pathway: (S)-allantoin degradation (nitrogen metabolism) in Halarcobacter anaerophilus.
